RNA processing > RNA 3'-end processing > mRNA polyadenylation > Cleavage and Polyadenylation Specificity Factor (CPSF) complex > nuclease component CPSF73-I
Olea europaea, MapMan bin assignment (PLAZA 5.0)

Identifier: 16.3.1.2.3
Parent bin: RNA processing > RNA 3'-end processing > mRNA polyadenylation > Cleavage and Polyadenylation Specificity Factor (CPSF) complex

Genes assigned to this bin (1):
- Oeu034119.1
